Organism: Musa acuminata

Inferred computationally, by protein orthology, from the curated rice pathway; names of forms and residue numbers follow that pathway's proteins.

Steps in order:

(1) chorismate mutase
Inputs: CRSM [plastid stroma]
Outputs: prephenate [cytosol]
Catalysed by: chorismate mutase [cytosol], chorismate mutase activity (EC 5.4.99.5)
Where:
  CRSM = chorismic acid
  prephenate = prephenic acid
  chorismate mutase = any of Ma07_g05350, Ma04_g39180, Ma09_g12930
Next: step 2

(2) prephenate dehydratase
Inputs: prephenate
Outputs: phenylpyruvate + H2O + CO2
Takes place in: cytosol
Catalysed by: prephenate dehydratase, prephenate dehydratase activity (EC 4.2.1.51)
Where:
  phenylpyruvate = keto-phenylpyruvic acid
  prephenate dehydratase = any of Homologues of prephenate dehydratase domain containing protein (LOC_OS10G37980.1), Homologues of P-protein (LOC_OS07G49390.1)
  Homologues of prephenate dehydratase domain containing protein (LOC_OS10G37980.1) = any of Ma04_g19810, Ma04_g23670
  Homologues of P-protein (LOC_OS07G49390.1) = any of Ma10_g13460, Ma06_g17080
Next: step 3

(3) aromatic amino acid transferase
Inputs: phenylpyruvate + L-Glu
Outputs: L-Phe + 2OG
Takes place in: cytosol
Catalysed by: aminotransferase / tyrosine aminotransferase, aromatic-amino-acid:2-oxoglutarate transaminase activity (EC 2.6.1.57)
Where:
  L-Glu = L-glutamate(1-)
  L-Phe = L-phenylalanine zwitterion
  2OG = 2-oxoglutarate(2-)
  aminotransferase / tyrosine aminotransferase = any of Ma03_g03050, Ma03_g25050
Leads on, in another pathway, to: Phenylalanine ammonia-lyase

Genes (9): Ma03_g03050, Ma03_g25050, Ma04_g19810, Ma04_g23670, Ma04_g39180, Ma06_g17080, Ma07_g05350, Ma09_g12930, Ma10_g13460

Name of the pathway: Phenylalanine biosynthesis I
Plant Reactome R-MAC-1119389; GO: obsolete L-phenylalanine biosynthetic process from chorismate via phenylpyruvate (GO:0033585)

Part of: Amino acid biosynthesis